Phospholipid metabolism in Hungatella effluvii

Class: Lipid metabolism. Proteins placed by automatic annotation (unreviewed entries).

Member: acyl phosphate:glycerol-3-phosphate acyltransferase (EC 2.3.1.275). Genes: plsY (DFR60_10632, A0A2V3Y829)
  an acyl phosphate + sn-glycerol 3-phosphate = a 1-acyl-sn-glycero-3-phosphate + phosphate [RHEA:34075]
Member: phosphate acyltransferase (EC 2.3.1.274). Genes: plsX (DFR60_106223, A0A2V3Y8Q2)
  a fatty acyl-[ACP] + phosphate = an acyl phosphate + holo-[ACP] [RHEA:42292]
